Pentose and glucuronate interconversions - Rhizobium croatiense
KEGG pathway rct00040
Organism: Rhizobium croatiense (Prokaryotes > Bacteria > Alphaproteobacteria > Rhizobium)
Projected from a reference pathway through KEGG orthologs, so not all of it need apply to this organism.
Class: Metabolism > Carbohydrate metabolism

Glucuronate degradation, glucuronate => pyruvate + glyceraldehyde-3P (module M00061, complete in this genome):
(1) D-Glucuronate <=> D-Fructuronate (R01482, EC 5.3.1.12). Catalysed by glucuronate isomerase: uxaC (PYR68_20190).
(2) D-Fructuronate <=> D-Mannonate. D-Mannonate + NAD+ <=> D-Fructuronate + NADH + H+ (R02454, EC 1.1.1.57). Catalysed by fructuronate reductase: PYR68_20185.
(3) D-Mannonate <=> 2-Dehydro-3-deoxy-D-gluconate. D-Mannonate <=> 2-Dehydro-3-deoxy-D-gluconate + H2O (R05606, EC 4.2.1.8). Catalysed by mannonate dehydratase: PYR68_08690.
(4) 2-Dehydro-3-deoxy-D-gluconate <=> 2-Dehydro-3-deoxy-6-phospho-D-gluconate. ATP + 2-Dehydro-3-deoxy-D-gluconate <=> ADP + 2-Dehydro-3-deoxy-6-phospho-D-gluconate (R01541, EC 2.7.1.45). Catalysed by 2-dehydro-3-deoxygluconokinase: PYR68_13905.
(5) 2-Dehydro-3-deoxy-6-phospho-D-gluconate <=> Pyruvate + D-Glyceraldehyde 3-phosphate. 2-Dehydro-3-deoxy-6-phospho-D-gluconate <=> D-Glyceraldehyde 3-phosphate + Pyruvate (R05605, EC 4.1.2.14). Catalysed by 2-dehydro-3-deoxyphosphogluconate aldolase / (4S)-4-hydroxy-2-oxoglutarate aldolase: PYR68_16760.

Further reactions:
- UDP-glucose <=> UDP-glucuronate. UDP-glucose + H2O + 2 NAD+ <=> UDP-glucuronate + 2 NADH + 2 H+ (R00286, EC 1.1.1.22). Catalysed by UDPglucose 6-dehydrogenase: PYR68_14570.
- D-Xylulose <=> D-Xylulose 5-phosphate. ATP + D-Xylulose <=> ADP + D-Xylulose 5-phosphate (R01639, EC 2.7.1.17). Catalysed by xylulokinase: xylB (PYR68_16835).
- D-Glucose 1-phosphate => UDP-glucose. UTP + D-Glucose 1-phosphate <=> Diphosphate + UDP-glucose (R00289, EC 2.7.7.9). Catalysed by UTP--glucose-1-phosphate uridylyltransferase: galU (PYR68_16305).
- D-Galacturonate <=> D-Tagaturonate (R01983, EC 5.3.1.12). Catalysed by glucuronate isomerase: uxaC.
- D-Xylonate <=> 2-Dehydro-3-deoxy-D-xylonate. D-Xylonate <=> 2-Dehydro-3-deoxy-D-xylonate + H2O (R02429, EC 4.2.1.82). Catalysed by xylonate dehydratase: PYR68_15125.
- 2,5-Dioxopentanoate => 2-Oxoglutarate. 2,5-Dioxopentanoate + NAD+ + H2O <=> 2-Oxoglutarate + NADH + H+ (R11768, EC 1.2.1.-). Catalysed by alpha-ketoglutaric semialdehyde dehydrogenase: PYR68_14220.
- D-Xylose <=> D-Xylulose (R01432, EC 5.3.1.5). Catalysed by xylose isomerase: PYR68_08960, xylA (PYR68_16830).
- D-Ribulose 5-phosphate <=> D-Xylulose 5-phosphate (R01529, EC 5.1.3.1). Catalysed by ribulose-phosphate 3-epimerase: rpe (PYR68_09740).
- D-Ribulose <=> D-Ribulose 5-phosphate. ATP + D-Ribulose <=> ADP + D-Ribulose 5-phosphate (R01526, EC 2.7.1.47). Catalysed by D-ribulokinase: PYR68_12150, PYR68_16975.
- Ribitol <=> D-Ribulose. Ribitol + NAD+ <=> D-Ribulose + NADH + H+ (R01895, EC 1.1.1.56). Catalysed by ribitol 2-dehydrogenase: PYR68_17250.

Modules complete in this genome:
- Glucuronate degradation, glucuronate => pyruvate + glyceraldehyde-3P (M00061)
